Valine, leucine and isoleucine biosynthesis in Glutamicibacter sp.
Subsystem of Glutamicibacter_sp__S1_bc1__testmultiplegenomes_RAST_fbamodel_SEED_model (TheMEMOLab/SalmonMicrobialGenomeAtlas_SMGA), a genome-scale metabolic model of Glutamicibacter sp.. It holds 11 reactions and 12 genes.
The model file names no subsystems; reactions are grouped by the subsystem or pathway that their identifiers have in BiGG, VMH, KEGG or MetaCyc, so a group may be only a fragment of its pathway.

1. 2 3 Dihydroxy 3 methylpentanoate NADP plus oxidoreductase isomerizing, EC 1.1.1.86
   NADP + 2,3-Dihydroxy-3-methylvalerate <=> NADPH + H+ + (R)-3-Hydroxy-3-methyl-2-oxopentanoate  (cytosol_0)
   Genes: Glutamicibacter_sp._S1_bc1__testmultiplegenomes.RAST.CDS.3506 or Glutamicibacter_sp._S1_bc1__testmultiplegenomes.RAST.CDS.3505

2. L-Valine:pyruvate aminotransferase, EC 2.6.1.66
   Pyruvate + L-Valine <=> L-Alanine + 3-Methyl-2-oxobutanoate  (cytosol_0)
   Genes: Glutamicibacter_sp._S1_bc1__testmultiplegenomes.RAST.CDS.1407

3. acetyl CoA 3 methyl 2 oxobutanoate C acetyltransferase thioester hydrolysing carboxymethyl forming, EC 2.3.3.13, 4.1.3.12
   H2O + Acetyl-CoA + 3-Methyl-2-oxobutanoate => CoA + H+ + 2-Isopropylmalate  (cytosol_0)
   Genes: Glutamicibacter_sp._S1_bc1__testmultiplegenomes.RAST.CDS.33

4. 2-Isopropylmalate hydro-lyase, EC 4.2.1.33
   2-Isopropylmalate <=> H2O + 2-Isopropylmaleate  (cytosol_0)
   Genes: Glutamicibacter_sp._S1_bc1__testmultiplegenomes.RAST.CDS.3561 or (Glutamicibacter_sp._S1_bc1__testmultiplegenomes.RAST.CDS.3561 and Glutamicibacter_sp._S1_bc1__testmultiplegenomes.RAST.CDS.3560) or Glutamicibacter_sp._S1_bc1__testmultiplegenomes.RAST.CDS.3560

5. 3-Isopropylmalate hydro-lyase, EC 4.2.1.33
   3-Isopropylmalate <=> H2O + 2-Isopropylmaleate  (cytosol_0)
   Genes: Glutamicibacter_sp._S1_bc1__testmultiplegenomes.RAST.CDS.3561 or (Glutamicibacter_sp._S1_bc1__testmultiplegenomes.RAST.CDS.3561 and Glutamicibacter_sp._S1_bc1__testmultiplegenomes.RAST.CDS.3560) or Glutamicibacter_sp._S1_bc1__testmultiplegenomes.RAST.CDS.3560

6. 3-Isopropylmalate:NAD+ oxidoreductase, EC 1.1.1.85
   NAD + 3-Isopropylmalate <=> NADH + H+ + 2-isopropyl-3-oxosuccinate  (cytosol_0)
   Genes: Glutamicibacter_sp._S1_bc1__testmultiplegenomes.RAST.CDS.1436 or Glutamicibacter_sp._S1_bc1__testmultiplegenomes.RAST.CDS.3552 or Glutamicibacter_sp._S1_bc1__testmultiplegenomes.RAST.CDS.3427

7. 2-Oxo-4-methyl-3-carboxypentanoate decarboxylation
   H+ + 2-isopropyl-3-oxosuccinate => CO2 + 4MOP  (cytosol_0)
   Genes: unknown gene

8. 2 3 Dihydroxy 3 methylpentanoate hydro lyase, EC 4.2.1.9
   2,3-Dihydroxy-3-methylvalerate => H2O + 3MOP  (cytosol_0)
   Genes: Glutamicibacter_sp._S1_bc1__testmultiplegenomes.RAST.CDS.3454

9. 2R 3S 3 methylmalate NAD plus oxidoreductase, EC 1.1.1.85
   NADH + CO2 + 2-Oxobutyrate <=> NAD + D-erythro-3-Methylmalate  (cytosol_0)
   Genes: Glutamicibacter_sp._S1_bc1__testmultiplegenomes.RAST.CDS.3427 or Glutamicibacter_sp._S1_bc1__testmultiplegenomes.RAST.CDS.1436 or Glutamicibacter_sp._S1_bc1__testmultiplegenomes.RAST.CDS.3552

10. 2 3 Dihydroxy 3 methylbutanoate NADP plus oxidoreductase isomerizing, EC 1.1.1.86
   NADP + 2,3-Dihydroxy-isovalerate <=> NADPH + H+ + 2-Oxo-3-hydroxyisovalerate  (cytosol_0)
   Genes: Glutamicibacter_sp._S1_bc1__testmultiplegenomes.RAST.CDS.3505 or Glutamicibacter_sp._S1_bc1__testmultiplegenomes.RAST.CDS.3506

11. pyruvate 2 oxobutanoate acetaldehydetransferase decarboxylating, EC 2.2.1.6
   Pyruvate + H+ + 2-Oxobutyrate => CO2 + 2-Aceto-2-hydroxybutanoate  (cytosol_0)
   Genes: Glutamicibacter_sp._S1_bc1__testmultiplegenomes.RAST.CDS.3503 or Glutamicibacter_sp._S1_bc1__testmultiplegenomes.RAST.CDS.3504

Genes: Glutamicibacter_sp._S1_bc1__testmultiplegenomes.RAST.CDS.33, Glutamicibacter_sp._S1_bc1__testmultiplegenomes.RAST.CDS.3506, Glutamicibacter_sp._S1_bc1__testmultiplegenomes.RAST.CDS.3505, Glutamicibacter_sp._S1_bc1__testmultiplegenomes.RAST.CDS.1407, Glutamicibacter_sp._S1_bc1__testmultiplegenomes.RAST.CDS.3561, Glutamicibacter_sp._S1_bc1__testmultiplegenomes.RAST.CDS.3560, Glutamicibacter_sp._S1_bc1__testmultiplegenomes.RAST.CDS.1436, Glutamicibacter_sp._S1_bc1__testmultiplegenomes.RAST.CDS.3552, Glutamicibacter_sp._S1_bc1__testmultiplegenomes.RAST.CDS.3427, Glutamicibacter_sp._S1_bc1__testmultiplegenomes.RAST.CDS.3454, Glutamicibacter_sp._S1_bc1__testmultiplegenomes.RAST.CDS.3503, Glutamicibacter_sp._S1_bc1__testmultiplegenomes.RAST.CDS.3504